L-histidine biosynthesis in Rodentibacter myodis

Class: Amino-acid biosynthesis. Proteins placed by automatic annotation (unreviewed entries).

Sub-pathway: L-histidine from 5-phospho-alpha-D-ribose 1-diphosphate
Step 1 of 9: ATP phosphoribosyltransferase (EC 2.4.2.17). Genes: hisG (BKL49_05370, A0A1V3JQN6)
  1-(5-phospho-beta-D-ribosyl)-ATP + diphosphate = 5-phospho-alpha-D-ribose 1-diphosphate + ATP [RHEA:18473]
Step 3 of 9: phosphoribosyl-AMP cyclohydrolase (EC 3.5.4.19); phosphoribosyl-ATP diphosphatase (EC 3.6.1.31). Genes: hisI (BKL49_05320, A0A1V3JQM8)
  1-(5-phospho-beta-D-ribosyl)-5'-AMP + H2O = 1-(5-phospho-beta-D-ribosyl)-5-[(5-phospho-beta-D-ribosylamino)methylideneamino]imidazole-4-carboxamide [RHEA:20049]
  1-(5-phospho-beta-D-ribosyl)-ATP + H2O = 1-(5-phospho-beta-D-ribosyl)-5'-AMP + diphosphate + H(+) [RHEA:22828]
Step 4 of 9: 1-(5-phosphoribosyl)-5-[(5-phosphoribosylamino)methylideneamino]imidazole-4-carboxamide isomerase (EC 5.3.1.16). Genes: hisA (BKL49_05335, A0A1V3JQL7)
  1-(5-phospho-beta-D-ribosyl)-5-[(5-phospho-beta-D-ribosylamino)methylideneamino]imidazole-4-carboxamide = 5-[(5-phospho-1-deoxy-D-ribulos-1-ylimino)methylamino]-1-(5-phospho-beta-D-ribosyl)imidazole-4-carboxamide [RHEA:15469]
Step 5 of 9: imidazole glycerol-phosphate synthase (EC 4.3.2.10). Genes: hisF (BKL49_05330, A0A1V3JRD2)
  5-[(5-phospho-1-deoxy-D-ribulos-1-ylimino)methylamino]-1-(5-phospho-beta-D-ribosyl)imidazole-4-carboxamide + L-glutamine = D-erythro-1-(imidazol-4-yl)glycerol 3-phosphate + 5-amino-1-(5-phospho-beta-D-ribosyl)imidazole-4-carboxamide + L-glutamate + H(+) [RHEA:24793]
Step 5 of 9: imidazole glycerol-phosphate synthase (EC 4.3.2.10); glutaminase (EC 3.5.1.2). Genes: hisH (BKL49_05345, A0A1V3JQ76)
  5-[(5-phospho-1-deoxy-D-ribulos-1-ylimino)methylamino]-1-(5-phospho-beta-D-ribosyl)imidazole-4-carboxamide + L-glutamine = D-erythro-1-(imidazol-4-yl)glycerol 3-phosphate + 5-amino-1-(5-phospho-beta-D-ribosyl)imidazole-4-carboxamide + L-glutamate + H(+) [RHEA:24793]
  L-glutamine + H2O = L-glutamate + NH4(+) [RHEA:15889]
Step 6 of 9: imidazoleglycerol-phosphate dehydratase (EC 4.2.1.19); histidinol-phosphatase (EC 3.1.3.15). Genes: hisB (BKL49_05350, A0A1V3JQ94)
  D-erythro-1-(imidazol-4-yl)glycerol 3-phosphate = 3-(imidazol-4-yl)-2-oxopropyl phosphate + H2O [RHEA:11040]
  L-histidinol phosphate + H2O = L-histidinol + phosphate [RHEA:14465]
Step 7 of 9: histidinol-phosphate transaminase (EC 2.6.1.9). Genes: hisC (BKL49_05890, A0A1V3JQV6), hisC (BKL49_05355, A0A1V3JRP0)
  L-histidinol phosphate + 2-oxoglutarate = 3-(imidazol-4-yl)-2-oxopropyl phosphate + L-glutamate [RHEA:23744]
Step 9 of 9: histidinol dehydrogenase (EC 1.1.1.23). Genes: hisD (BKL49_05365, A0A1V3JQK6)
  L-histidinol + 2 NAD(+) + H2O = L-histidine + 2 NADH + 3 H(+) [RHEA:20641]
